One subsystem of EMBL GEMs Bifidobacterium saguini DSM 23967, a genome-scale metabolic model of Bifidobacterium saguini DSM 23967: 43 reactions and 1 gene.
The model file names no subsystems; reactions are grouped by the subsystem or pathway that their identifiers have in BiGG, VMH, KEGG or MetaCyc, so a group may be only a fragment of its pathway.

1. (R)-Propane-1,2-diol transport via diffusion (extracellular to periplasm)
   (R)-Propane-1,2-diol [extracellular space] <-> (R)-Propane-1,2-diol [periplasm]

2. 3 hydroxyphenylacetic acid transport via diffusion extracellular to periplasm
   3 Hydroxyphenylacetic acid [extracellular space] <-> 3 Hydroxyphenylacetic acid [periplasm]
   Genes: WP_033891359.1

3. LalaDgluMdapDala (pentapeptide) transport via diffusion (extracellular to periplasm)
   L-alanine-D-glutamate-meso-2,6-diaminoheptanedioate-D-alanine [extracellular space] <-> L-alanine-D-glutamate-meso-2,6-diaminoheptanedioate-D-alanine [periplasm]

4. 5-Dehydro-D-gluconate transport via diffusion (extracellular to periplasm)
   5-Dehydro-D-gluconate [extracellular space] <-> 5-Dehydro-D-gluconate [periplasm]

5. Adenine transport via diffusion (extracellular to periplasm)
   Adenine [extracellular space] <-> Adenine [periplasm]

6. L-alanine transport via diffusion (extracellular to periplasm)
   L-Alanine [extracellular space] <-> L-Alanine [periplasm]

7. GlcNAc-anhMurNAc transport via diffusion (extracellular to periplasm)
   N-Acetyl-D-glucosamine(anhydrous)N-Acetylmuramic acid [extracellular space] <-> N-Acetyl-D-glucosamine(anhydrous)N-Acetylmuramic acid [periplasm]

8. Beta-alanine transport via diffusion (extracellular to periplasm)
   Beta-Alanine [extracellular space] <-> Beta-Alanine [periplasm]

9. Calcium (Ca+2) transport via diffusion (extracellular to periplasm), EC 3.6.3.8
   Calcium [extracellular space] <-> Calcium [periplasm]

10. Cadmium (Cd+2) transport via diffusion (extracellular to periplasm)
   Cadmium [extracellular space] <-> Cadmium [periplasm]

11. L-Cysteinylglycine transport via diffusion (extracellular to periplasm)
   Cys-Gly [extracellular space] <-> Cys-Gly [periplasm]

12. Chloride (Cl-1) transport via diffusion (extracellular to periplasm)
   Chloride [extracellular space] <-> Chloride [periplasm]

13. Cobalt (Co+2) transport via diffusion (extracellular to periplasm)
   Co2+ [extracellular space] <-> Co2+ [periplasm]

14. Copper (Cu+2) transport via diffusion (extracellular to periplasm)
   Cu2+ [extracellular space] <-> Cu2+ [periplasm]

15. D-arabinose transport via diffusion (extracellular to periplasm)
   D Arabinose [extracellular space] <-> D Arabinose [periplasm]
   Genes: WP_033891359.1

16. D-serine transport via diffusion (extracellular to periplasm)
   D-Serine [extracellular space] <-> D-Serine [periplasm]

17. Iron (II) transport via diffusion (extracellular to periplasm)
   Fe2+ [extracellular space] <-> Fe2+ [periplasm]

18. D-fructose transport via diffusion (extracellular to periplasm)
   D-Fructose [extracellular space] <-> D-Fructose [periplasm]

19. D-gluconate transport via diffusion (extracellular to periplasm)
   D-Gluconate [extracellular space] <-> D-Gluconate [periplasm]

20. Glycine transport via diffusion (extracellular to periplasm)
   Glycine [extracellular space] <-> Glycine [periplasm]

21. H2O transport via diffusion (extracellular to periplasm)
   H2O [extracellular space] <-> H2O [periplasm]
   Genes: none (spontaneous)

22. 3-hydroxycinnamic acid transport via diffusion (extracellular to periplasm)
   3-hydroxycinnamic acid [extracellular space] <-> 3-hydroxycinnamic acid [periplasm]

23. 3-(3-hydroxyphenyl)propionate transport via diffusion (extracellular to periplasm)
   3-(3-hydroxy-phenyl)propionate [extracellular space] <-> 3-(3-hydroxy-phenyl)propionate [periplasm]

24. L-isoleucine transport via diffusion (extracellular to periplasm)
   L-Isoleucine [extracellular space] <-> L-Isoleucine [periplasm]

25. Potassium transport via diffusion (extracellular to periplasm)
   Potassium [extracellular space] <-> Potassium [periplasm]

26. L-lysine transport via diffusion (extracellular to periplasm)
   L-Lysine [extracellular space] <-> L-Lysine [periplasm]

27. Magnesium (Mg+2) transport via diffusion (extracellular to periplasm)
   Magnesium [extracellular space] <-> Magnesium [periplasm]

28. S-methyl-L-methionine transport via diffusion (extracellular to periplasm)
   S-Methyl-L-methionine [extracellular space] <-> S-Methyl-L-methionine [periplasm]

29. Ammonia transport via diffusion (extracellular to periplasm)
   Ammonium [extracellular space] <-> Ammonium [periplasm]
   Genes: none (spontaneous)

30. Ornithine transport via diffusion (extracellular to periplasm)
   Ornithine [extracellular space] <-> Ornithine [periplasm]

31. L-phenylalanine transport via diffusion (extracellular to periplasm)
   L-Phenylalanine [extracellular space] <-> L-Phenylalanine [periplasm]

32. Propanal transport via diffusion (extracellular to periplasm)
   Propanal [extracellular space] <-> Propanal [periplasm]

33. Raffinose transport transport via diffusion extracellular to periplasm
   Raffinose [extracellular space] <-> Raffinose [periplasm]
   Genes: WP_033891359.1

34. Ribose transport via diffusion (extracellular to periplasm)
   D-Ribose [extracellular space] <-> D-Ribose [periplasm]

35. L-threonine transport via diffusion (extracellular to periplasm)
   L-Threonine [extracellular space] <-> L-Threonine [periplasm]

36. L-tryptophan transport via diffusion (extracellular to periplasm)
   L-Tryptophan [extracellular space] <-> L-Tryptophan [periplasm]

37. L-tyrosine transport via diffusion (extracellular to periplasm)
   L-Tyrosine [extracellular space] <-> L-Tyrosine [periplasm]

38. UMP transport via diffusion (extracellular to periplasm)
   UMP [extracellular space] <-> UMP [periplasm]

39. Uracil transport via diffusion (extracellular to periplasm)
   Uracil [extracellular space] <-> Uracil [periplasm]

40. L-valine transport via diffusion (extracellular to periplasm)
   L-Valine [extracellular space] <-> L-Valine [periplasm]

41. Xanthine transport via diffusion (extracellular to periplasm)
   Xanthine [extracellular space] <-> Xanthine [periplasm]

42. D-xylose transport via diffusion (extracellular to periplasm)
   D-Xylose [extracellular space] <-> D-Xylose [periplasm]

43. Zinc (Zn+2) transport via diffusion (extracellular to periplasm)
   Zinc [extracellular space] <-> Zinc [periplasm]

Subsystem: Transport, Outer Membrane Porin